MapMan bin: Cell wall organisation > cellulose > cellulose synthase complex (CSC) > CSC components
Species: Brassica oleracea
Database: MapMan bin assignment (PLAZA 5.0)
Identifier: 21.1.1.1
Parent bin: Cell wall organisation > cellulose > cellulose synthase complex (CSC)
Child terms with annotated genes: Cell wall organisation > cellulose > cellulose synthase complex (CSC) > CSC components > cellulose synthase (CesA) (13); Cell wall organisation > cellulose > cellulose synthase complex (CSC) > CSC components > class-A endo-1,4-beta-glucanase (KOR) (6)

Cell wall organisation > cellulose > cellulose synthase complex (CSC) > CSC components > cellulose synthase (CesA) (13):
BolC1t00051H, BolC2t06189H, BolC2t06813H, BolC2t12420H, BolC3t12806H, BolC3t13009H, BolC3t13464H, BolC3t18403H, BolC5t34383H, BolC7t43194H, BolC7t45500H, BolC7t46361H, BolC9t53912H

Cell wall organisation > cellulose > cellulose synthase complex (CSC) > CSC components > class-A endo-1,4-beta-glucanase (KOR) (6):
BolC1t01880H, BolC2t08283H, BolC3t15642H, BolC5t32154H, BolC7t45843H, BolC9t56729H
